UDP-α-D-galacturonate biosynthesis II (from D-galacturonate)

Organism: Zea mays B73
Source: MaizeGDB_E2P2_B73 E2P2 pathway table (computationally predicted pathway/genome database)

Identifier: PWY-4
Synonyms: UDP-D-galacturonate biosynthesis (salvage pathway)
Pathway class: UDP-sugar Biosynthesis
Linked pathways: UDP-α-D-galacturonate -> homogalacturonan biosynthesis
Evidence in the reference record: experimental
References: PMID 14479162, 13752745, 14479161

Summary (from the reference record of this pathway):
General Information: Galacturonate (GalA) is a major sugar residue of plant pectic polysaccharides and a minor component of some plant arabinogalactan proteins (Darvill et al., 1980; Yates et al., 1996). GalA is also found in various cell-surface polysaccharides of different Gram negative bacteria (for review see [PMID 15563616]). The existence of GalA is not restricted to Gram-negative bacteria being present in the capsular polysaccharide of the Gram-positive human pathogen type-I Streptococcus pneumoniae, as well as in certain polysaccharides of the Cyanobacterium spp.. The synthesis of GalA-containing polymers requires UDP-α-D-galacturonate (UDP-GalA). The formation of UDP-D-GalA occurs via two routes: a) a salvage pathway leading to the formation of UDP-D-GalA from free galacturonate (this pathway), and b) a de novo synthesis route involving the epimerisation of UDP-D-glucuronate by a UDP-D-glucuronate 4-epimerase (UDP-α-D-galacturonate biosynthesis I (from UDP-D-glucuronate)). In plants, the primary role of the sugar salvage pathways is presumed to be in the recycling of sugars derived from the turnover of macromolecules such as polysaccharides, galactolipids and proteoglycans, which have sugar components. Key Notes on the Enzymes: The galacturonokinase and UDP-D-galacturonate pyrophosphorylase activities characterizing this pathway have been found in plants from extracts of Phaseolus aureus; unfortunately, further enzymatic characterization is not available at this time.

Reaction steps:
1. aldehydo-D-galacturonate <=> D-galactopyranuronate (RXN-14753; spontaneous)
2. D-galactopyranuronate + ATP => H+ + α-D-galacturonate 1-phosphate + ADP (EC 2.7.1.44; GALACTURONOKINASE-RXN)
   enzyme: galacturonokinase, encoded by Zm00001eb071360
3. H+ + α-D-galacturonate 1-phosphate + UTP => UDP-α-D-galacturonate + diphosphate (RXN-3)
   no enzyme is linked to this step in the database

Genes (1): Zm00001eb071360
